Purine salvage in Kluyvera intermedia NCTC12125

Genome GCF_900635475.1 (Gammaproteobacteria); 4 of 5 orthologous groups present.

- DeoD, Purine-nucleoside phosphorylase (COG0813; EC 2.4.2.1): EL028_RS13750 (WP_035894565.1, 239 aa)
  (1) a purine D-ribonucleoside + phosphate = a purine nucleobase + alpha-D-ribose 1-phosphate. (2) a purine 2'-deoxy-D-ribonucleoside + phosphate = a purine nucleobase + 2-deoxy-alpha-D-ribose 1-phosphate
- XapA, Purine nucleoside phosphorylase (COG0005; EC 2.4.2.1): EL028_RS11140 (WP_062776963.1, 277 aa)
  (1) a purine D-ribonucleoside + phosphate = a purine nucleobase + alpha-D-ribose 1-phosphate. (2) a purine 2'-deoxy-D-ribonucleoside + phosphate = a purine nucleobase + 2-deoxy-alpha-D-ribose 1-phosphate
- Apt, Adenine/guanine phosphoribosyltransferases (COG0503; EC 2.4.2.7): EL028_RS11320 (WP_062773804.1, 183 aa), EL028_RS12420 (WP_062777267.1, 152 aa)
  AMP + diphosphate = 5-phospho-alpha-D-ribose 1-diphosphate + adenine
- HptA, Hypoxanthine-guanine phosphoribosyltransferase (COG0634; EC 2.4.2.8): EL028_RS12990 (WP_062772032.1, 178 aa)
  IMP + diphosphate = hypoxanthine + 5-phospho-alpha-D-ribose 1-diphosphate
Not found in this genome: Hpt1 (COG2236)
